Protein lipoylation via exogenous pathway in Amphibacillus marinus

Class: Protein modification. Proteins placed by automatic annotation (unreviewed entries).

Sub-pathway: protein N(6)-(lipoyl)lysine from lipoate
Step 1 of 2: lipoate--protein ligase (EC 6.3.1.20). Genes: SAMN04488134_11149 (A0A1H8RVA0)
  L-lysyl-[lipoyl-carrier protein] + (R)-lipoate + ATP = N(6)-[(R)-lipoyl]-L-lysyl-[lipoyl-carrier protein] + AMP + diphosphate + H(+) [RHEA:49288]
